# Protein modification > phosphorylation (part 1 of 2)

Organism: Oryza alta
Source: MapMan bin assignment (PLAZA 5.0)

Protein modification > phosphorylation > TKL protein kinase superfamily (1144):
GWHGAZTO091872 GWHGAZTO051421 GWHGAZTO065961 GWHGAZTO071618 GWHGAZTO016287 GWHGAZTO055049 GWHGAZTO086103 GWHGAZTO077254 GWHGAZTO027574 GWHGAZTO027181 GWHGAZTO085081 GWHGAZTO039756 GWHGAZTO056647 GWHGAZTO026433 GWHGAZTO062519 GWHGAZTO041985 GWHGAZTO017220 GWHGAZTO065862 GWHGAZTO041345 GWHGAZTO021466 GWHGAZTO056058 GWHGAZTO047117 GWHGAZTO031238 GWHGAZTO038922 GWHGAZTO061965
GWHGAZTO038044 GWHGAZTO078755 GWHGAZTO059668 GWHGAZTO096479 GWHGAZTO030918 GWHGAZTO044321 GWHGAZTO059636 GWHGAZTO017134 GWHGAZTO068905 GWHGAZTO019103 GWHGAZTO031471 GWHGAZTO022904 GWHGAZTO068632 GWHGAZTO080939 GWHGAZTO056650 GWHGAZTO004051 GWHGAZTO091812 GWHGAZTO046040 GWHGAZTO053435 GWHGAZTO047384 GWHGAZTO089808 GWHGAZTO075604 GWHGAZTO038104 GWHGAZTO013546 GWHGAZTO031631
GWHGAZTO064696 GWHGAZTO037297 GWHGAZTO087578 GWHGAZTO037264 GWHGAZTO084172 GWHGAZTO029542 GWHGAZTO045852 GWHGAZTO045180 GWHGAZTO033581 GWHGAZTO067751 GWHGAZTO058042 GWHGAZTO010304 GWHGAZTO031861 GWHGAZTO004984 GWHGAZTO016197 GWHGAZTO036461 GWHGAZTO088585 GWHGAZTO039535 GWHGAZTO003046 GWHGAZTO006759 GWHGAZTO048751 GWHGAZTO035409 GWHGAZTO041980 GWHGAZTO064471 GWHGAZTO050974
GWHGAZTO031649 GWHGAZTO028433 GWHGAZTO006366 GWHGAZTO039824 GWHGAZTO026207 GWHGAZTO072208 GWHGAZTO021163 GWHGAZTO053999 GWHGAZTO026371 GWHGAZTO067978 GWHGAZTO090671 GWHGAZTO016597 GWHGAZTO009552 GWHGAZTO092222 GWHGAZTO009221 GWHGAZTO071760 GWHGAZTO054896 GWHGAZTO026327 GWHGAZTO089656 GWHGAZTO068045 GWHGAZTO093411 GWHGAZTO092435 GWHGAZTO016932 GWHGAZTO083604 GWHGAZTO005049
GWHGAZTO054235 GWHGAZTO093500 GWHGAZTO088750 GWHGAZTO021641 GWHGAZTO084982 GWHGAZTO016596 GWHGAZTO080276 GWHGAZTO054183 GWHGAZTO065159 GWHGAZTO053322 GWHGAZTO010987 GWHGAZTO026402 GWHGAZTO091883 GWHGAZTO023408 GWHGAZTO086845 GWHGAZTO091865 GWHGAZTO023899 GWHGAZTO010665 GWHGAZTO015461 GWHGAZTO018651 GWHGAZTO089141 GWHGAZTO085651 GWHGAZTO076803 GWHGAZTO097269 GWHGAZTO081117
GWHGAZTO078508 GWHGAZTO091887 GWHGAZTO017728 GWHGAZTO089682 GWHGAZTO089000 GWHGAZTO099037 GWHGAZTO036745 GWHGAZTO041578 GWHGAZTO037624 GWHGAZTO019803 GWHGAZTO067712 GWHGAZTO037071 GWHGAZTO070580 GWHGAZTO094645 GWHGAZTO004943 GWHGAZTO010925 GWHGAZTO062305 GWHGAZTO031444 GWHGAZTO046525 GWHGAZTO076346 GWHGAZTO042039 GWHGAZTO052612 GWHGAZTO046279 GWHGAZTO005025 GWHGAZTO037358
GWHGAZTO052746 GWHGAZTO002615 GWHGAZTO030495 GWHGAZTO054126 GWHGAZTO000256 GWHGAZTO039497 GWHGAZTO062083 GWHGAZTO085348 GWHGAZTO007699 GWHGAZTO089324 GWHGAZTO091884 GWHGAZTO089760 GWHGAZTO042199 GWHGAZTO076540 GWHGAZTO055853 GWHGAZTO085363 GWHGAZTO061101 GWHGAZTO088747 GWHGAZTO099180 GWHGAZTO023757 GWHGAZTO029532 GWHGAZTO010091 GWHGAZTO082588 GWHGAZTO043086 GWHGAZTO045652
GWHGAZTO089619 GWHGAZTO068512 GWHGAZTO017846 GWHGAZTO053720 GWHGAZTO086812 GWHGAZTO078531 GWHGAZTO064730 GWHGAZTO055462 GWHGAZTO027743 GWHGAZTO093883 GWHGAZTO078775 GWHGAZTO087228 GWHGAZTO095937 GWHGAZTO082298 GWHGAZTO037469 GWHGAZTO005450 GWHGAZTO045160 GWHGAZTO021878 GWHGAZTO073290 GWHGAZTO031654 GWHGAZTO012775 GWHGAZTO091514 GWHGAZTO031664 GWHGAZTO005071 GWHGAZTO000502
GWHGAZTO088108 GWHGAZTO022876 GWHGAZTO008037 GWHGAZTO055632 GWHGAZTO028810 GWHGAZTO072769 GWHGAZTO020743 GWHGAZTO063068 GWHGAZTO029540 GWHGAZTO097690 GWHGAZTO099139 GWHGAZTO028441 GWHGAZTO080051 GWHGAZTO024554 GWHGAZTO033606 GWHGAZTO081034 GWHGAZTO001995 GWHGAZTO035790 GWHGAZTO035723 GWHGAZTO045861 GWHGAZTO083756 GWHGAZTO017289 GWHGAZTO059906 GWHGAZTO050638 GWHGAZTO089013
GWHGAZTO057781 GWHGAZTO053013 GWHGAZTO067822 GWHGAZTO027527 GWHGAZTO027310 GWHGAZTO083833 GWHGAZTO010671 GWHGAZTO056251 GWHGAZTO068908 GWHGAZTO003255 GWHGAZTO041368 GWHGAZTO032247 GWHGAZTO062163 GWHGAZTO021483 GWHGAZTO049898 GWHGAZTO012394 GWHGAZTO023926 GWHGAZTO080701 GWHGAZTO038075 GWHGAZTO050819 GWHGAZTO092673 GWHGAZTO085744 GWHGAZTO015940 GWHGAZTO008746 GWHGAZTO056326
GWHGAZTO092648 GWHGAZTO023021 GWHGAZTO041907 GWHGAZTO003585 GWHGAZTO086522 GWHGAZTO021348 GWHGAZTO060305 GWHGAZTO045525 GWHGAZTO062928 GWHGAZTO025705 GWHGAZTO085932 GWHGAZTO028851 GWHGAZTO057349 GWHGAZTO003903 GWHGAZTO008291 GWHGAZTO013451 GWHGAZTO031339 GWHGAZTO078224 GWHGAZTO084690 GWHGAZTO049241 GWHGAZTO010672 GWHGAZTO015817 GWHGAZTO077398 GWHGAZTO016177 GWHGAZTO001693
GWHGAZTO034283 GWHGAZTO032187 GWHGAZTO003494 GWHGAZTO090013 GWHGAZTO001961 GWHGAZTO089255 GWHGAZTO045797 GWHGAZTO099121 GWHGAZTO008737 GWHGAZTO065308 GWHGAZTO068670 GWHGAZTO033599 GWHGAZTO088749 GWHGAZTO030368 GWHGAZTO056652 GWHGAZTO043501 GWHGAZTO061962 GWHGAZTO032584 GWHGAZTO067576 GWHGAZTO049534 GWHGAZTO073097 GWHGAZTO073614 GWHGAZTO046372 GWHGAZTO059482 GWHGAZTO052879
GWHGAZTO078360 GWHGAZTO035459 GWHGAZTO059645 GWHGAZTO046141 GWHGAZTO055879 GWHGAZTO091989 GWHGAZTO058940 GWHGAZTO039399 GWHGAZTO030060 GWHGAZTO057027 GWHGAZTO045644 GWHGAZTO055889 GWHGAZTO082575 GWHGAZTO032894 GWHGAZTO001279 GWHGAZTO013122 GWHGAZTO065736 GWHGAZTO022912 GWHGAZTO098024 GWHGAZTO046469 GWHGAZTO096569 GWHGAZTO088665 GWHGAZTO051880 GWHGAZTO090684 GWHGAZTO063075
GWHGAZTO012696 GWHGAZTO099027 GWHGAZTO057295 GWHGAZTO031665 GWHGAZTO001318 GWHGAZTO008506 GWHGAZTO059086 GWHGAZTO060367 GWHGAZTO003519 GWHGAZTO080940 GWHGAZTO061284 GWHGAZTO022334 GWHGAZTO049996 GWHGAZTO047115 GWHGAZTO041940 GWHGAZTO030619 GWHGAZTO035419 GWHGAZTO067958 GWHGAZTO053951 GWHGAZTO061915 GWHGAZTO078779 GWHGAZTO008934 GWHGAZTO083193 GWHGAZTO001554 GWHGAZTO085696
GWHGAZTO071247 GWHGAZTO032955 GWHGAZTO004317 GWHGAZTO056075 GWHGAZTO000593 GWHGAZTO032056 GWHGAZTO035247 GWHGAZTO046209 GWHGAZTO094210 GWHGAZTO041602 GWHGAZTO078474 GWHGAZTO088115 GWHGAZTO089617 GWHGAZTO002384 GWHGAZTO035592 GWHGAZTO029279 GWHGAZTO079229 GWHGAZTO078957 GWHGAZTO078756 GWHGAZTO067153 GWHGAZTO094194 GWHGAZTO086104 GWHGAZTO075119 GWHGAZTO065155 GWHGAZTO019577
GWHGAZTO011153 GWHGAZTO026909 GWHGAZTO072957 GWHGAZTO055054 GWHGAZTO082988 GWHGAZTO023569 GWHGAZTO032631 GWHGAZTO036796 GWHGAZTO055057 GWHGAZTO091807 GWHGAZTO079866 GWHGAZTO089729 GWHGAZTO062797 GWHGAZTO082592 GWHGAZTO076643 GWHGAZTO030620 GWHGAZTO014414 GWHGAZTO092701 GWHGAZTO074579 GWHGAZTO045638 GWHGAZTO056657 GWHGAZTO079231 GWHGAZTO027744 GWHGAZTO009517 GWHGAZTO027401
GWHGAZTO052952 GWHGAZTO076314 GWHGAZTO095343 GWHGAZTO046537 GWHGAZTO004311 GWHGAZTO060788 GWHGAZTO076679 GWHGAZTO041920 GWHGAZTO017362 GWHGAZTO040547 GWHGAZTO037650 GWHGAZTO053182 GWHGAZTO061534 GWHGAZTO092980 GWHGAZTO006830 GWHGAZTO032406 GWHGAZTO069004 GWHGAZTO081463 GWHGAZTO025089 GWHGAZTO006327 GWHGAZTO001308 GWHGAZTO016954 GWHGAZTO067861 GWHGAZTO081063 GWHGAZTO065163
GWHGAZTO094058 GWHGAZTO060835 GWHGAZTO041549 GWHGAZTO016209 GWHGAZTO034052 GWHGAZTO051889 GWHGAZTO052793 GWHGAZTO015105 GWHGAZTO038511 GWHGAZTO097355 GWHGAZTO071668 GWHGAZTO092159 GWHGAZTO002610 GWHGAZTO016604 GWHGAZTO021420 GWHGAZTO082912 GWHGAZTO045498 GWHGAZTO091475 GWHGAZTO031636 GWHGAZTO028683 GWHGAZTO093207 GWHGAZTO039976 GWHGAZTO031638 GWHGAZTO073591 GWHGAZTO093932
GWHGAZTO073601 GWHGAZTO079294 GWHGAZTO008453 GWHGAZTO061844 GWHGAZTO023130 GWHGAZTO041523 GWHGAZTO089006 GWHGAZTO078472 GWHGAZTO029084 GWHGAZTO068956 GWHGAZTO084240 GWHGAZTO059149 GWHGAZTO092389 GWHGAZTO035385 GWHGAZTO007345 GWHGAZTO092221 GWHGAZTO079387 GWHGAZTO017397 GWHGAZTO081342 GWHGAZTO055954 GWHGAZTO031437 GWHGAZTO062832 GWHGAZTO063514 GWHGAZTO045650 GWHGAZTO088463
GWHGAZTO096938 GWHGAZTO043041 GWHGAZTO090665 GWHGAZTO029711 GWHGAZTO021756 GWHGAZTO071027 GWHGAZTO044475 GWHGAZTO079227 GWHGAZTO037415 GWHGAZTO000784 GWHGAZTO079587 GWHGAZTO051989 GWHGAZTO092124 GWHGAZTO082008 GWHGAZTO026894 GWHGAZTO065325 GWHGAZTO049118 GWHGAZTO073604 GWHGAZTO015809 GWHGAZTO051253 GWHGAZTO017142 GWHGAZTO088517 GWHGAZTO091966 GWHGAZTO030705 GWHGAZTO091808
GWHGAZTO073945 GWHGAZTO033747 GWHGAZTO089164 GWHGAZTO052728 GWHGAZTO089627 GWHGAZTO031442 GWHGAZTO041906 GWHGAZTO095866 GWHGAZTO085319 GWHGAZTO012597 GWHGAZTO063176 GWHGAZTO098672 GWHGAZTO087182 GWHGAZTO097376 GWHGAZTO048565 GWHGAZTO019575 GWHGAZTO034862 GWHGAZTO021169 GWHGAZTO084647 GWHGAZTO034925 GWHGAZTO031872 GWHGAZTO037088 GWHGAZTO010633 GWHGAZTO039476 GWHGAZTO042023
GWHGAZTO071524 GWHGAZTO098410 GWHGAZTO016606 GWHGAZTO056654 GWHGAZTO031106 GWHGAZTO068342 GWHGAZTO044322 GWHGAZTO000088 GWHGAZTO026786 GWHGAZTO053156 GWHGAZTO084720 GWHGAZTO016024 GWHGAZTO041911 GWHGAZTO003988 GWHGAZTO081285 GWHGAZTO031369 GWHGAZTO068934 GWHGAZTO031026 GWHGAZTO073477 GWHGAZTO029962 GWHGAZTO010222 GWHGAZTO060473 GWHGAZTO086791 GWHGAZTO047124 GWHGAZTO038440
GWHGAZTO068866 GWHGAZTO006372 GWHGAZTO009814 GWHGAZTO037997 GWHGAZTO047216 GWHGAZTO068018 GWHGAZTO087913 GWHGAZTO045715 GWHGAZTO068711 GWHGAZTO081583 GWHGAZTO009923 GWHGAZTO019876 GWHGAZTO036149 GWHGAZTO082997 GWHGAZTO032879 GWHGAZTO027859 GWHGAZTO068957 GWHGAZTO021916 GWHGAZTO041842 GWHGAZTO079682 GWHGAZTO040396 GWHGAZTO086249 GWHGAZTO099148 GWHGAZTO080306 GWHGAZTO046324
GWHGAZTO089621 GWHGAZTO057105 GWHGAZTO036875 GWHGAZTO006627 GWHGAZTO095821 GWHGAZTO031652 GWHGAZTO015697 GWHGAZTO077283 GWHGAZTO034038 GWHGAZTO008654 GWHGAZTO065101 GWHGAZTO086868 GWHGAZTO055180 GWHGAZTO045856 GWHGAZTO008374 GWHGAZTO013540 GWHGAZTO069379 GWHGAZTO063011 GWHGAZTO074058 GWHGAZTO016852 GWHGAZTO082605 GWHGAZTO018946 GWHGAZTO034068 GWHGAZTO033571 GWHGAZTO088157
GWHGAZTO048750 GWHGAZTO060093 GWHGAZTO043932 GWHGAZTO082016 GWHGAZTO036707 GWHGAZTO061819 GWHGAZTO073606 GWHGAZTO040799 GWHGAZTO056406 GWHGAZTO010127 GWHGAZTO021170 GWHGAZTO040740 GWHGAZTO011037 GWHGAZTO039896 GWHGAZTO089608 GWHGAZTO015114 GWHGAZTO022219 GWHGAZTO089023 GWHGAZTO071246 GWHGAZTO076248 GWHGAZTO073117 GWHGAZTO077045 GWHGAZTO027384 GWHGAZTO063101 GWHGAZTO031667
GWHGAZTO087600 GWHGAZTO086211 GWHGAZTO093303 GWHGAZTO007254 GWHGAZTO068861 GWHGAZTO056837 GWHGAZTO047123 GWHGAZTO052847 GWHGAZTO007343 GWHGAZTO075653 GWHGAZTO037679 GWHGAZTO007284 GWHGAZTO005712 GWHGAZTO034484 GWHGAZTO073032 GWHGAZTO067989 GWHGAZTO010816 GWHGAZTO041184 GWHGAZTO041909 GWHGAZTO071150 GWHGAZTO054236 GWHGAZTO068331 GWHGAZTO025666 GWHGAZTO037402 GWHGAZTO054789
GWHGAZTO099028 GWHGAZTO080786 GWHGAZTO080350 GWHGAZTO077190 GWHGAZTO072959 GWHGAZTO061838 GWHGAZTO062330 GWHGAZTO067709 GWHGAZTO029539 GWHGAZTO052261 GWHGAZTO092522 GWHGAZTO000474 GWHGAZTO078529 GWHGAZTO041607 GWHGAZTO071152 GWHGAZTO041032 GWHGAZTO060451 GWHGAZTO032552 GWHGAZTO016061 GWHGAZTO040509 GWHGAZTO079740 GWHGAZTO041949 GWHGAZTO089611 GWHGAZTO036462 GWHGAZTO023435
GWHGAZTO039394 GWHGAZTO065166 GWHGAZTO085959 GWHGAZTO069896 GWHGAZTO089648 GWHGAZTO059879 GWHGAZTO089724 GWHGAZTO081135 GWHGAZTO048285 GWHGAZTO020112 GWHGAZTO011406 GWHGAZTO012694 GWHGAZTO046644 GWHGAZTO078768 GWHGAZTO071287 GWHGAZTO067559 GWHGAZTO063105 GWHGAZTO081600 GWHGAZTO004963 GWHGAZTO068855 GWHGAZTO092220 GWHGAZTO078750 GWHGAZTO086457 GWHGAZTO034054 GWHGAZTO063962
GWHGAZTO062834 GWHGAZTO016021 GWHGAZTO020404 GWHGAZTO039970 GWHGAZTO098841 GWHGAZTO080085 GWHGAZTO022101 GWHGAZTO021468 GWHGAZTO093246 GWHGAZTO021357 GWHGAZTO091864 GWHGAZTO051882 GWHGAZTO087963 GWHGAZTO081669 GWHGAZTO086152 GWHGAZTO088006 GWHGAZTO062459 GWHGAZTO065849 GWHGAZTO069052 GWHGAZTO068340 GWHGAZTO076281 GWHGAZTO093731 GWHGAZTO091886 GWHGAZTO089008 GWHGAZTO056691
GWHGAZTO052544 GWHGAZTO056388 GWHGAZTO096937 GWHGAZTO082985 GWHGAZTO046154 GWHGAZTO091829 GWHGAZTO069110 GWHGAZTO010307 GWHGAZTO052931 GWHGAZTO078764 GWHGAZTO057734 GWHGAZTO058598 GWHGAZTO045862 GWHGAZTO055890 GWHGAZTO042117 GWHGAZTO089642 GWHGAZTO048219 GWHGAZTO088171 GWHGAZTO069107 GWHGAZTO080935 GWHGAZTO023536 GWHGAZTO024463 GWHGAZTO057611 GWHGAZTO072698 GWHGAZTO091827
GWHGAZTO065501 GWHGAZTO055052 GWHGAZTO045003 GWHGAZTO007293 GWHGAZTO088537 GWHGAZTO019640 GWHGAZTO052625 GWHGAZTO001859 GWHGAZTO017193 GWHGAZTO032966 GWHGAZTO068713 GWHGAZTO019317 GWHGAZTO098371 GWHGAZTO030651 GWHGAZTO040697 GWHGAZTO099215 GWHGAZTO027877 GWHGAZTO009383 GWHGAZTO066055 GWHGAZTO063857 GWHGAZTO043196 GWHGAZTO092571 GWHGAZTO051586 GWHGAZTO006442 GWHGAZTO089620
GWHGAZTO049215 GWHGAZTO072960 GWHGAZTO018618 GWHGAZTO003703 GWHGAZTO071154 GWHGAZTO045855 GWHGAZTO006252 GWHGAZTO031239 GWHGAZTO004263 GWHGAZTO005689 GWHGAZTO062350 GWHGAZTO093127 GWHGAZTO034053 GWHGAZTO041708 GWHGAZTO077385 GWHGAZTO010658 GWHGAZTO088529 GWHGAZTO026930 GWHGAZTO089866 GWHGAZTO021071 GWHGAZTO044702 GWHGAZTO067713 GWHGAZTO017192 GWHGAZTO039967 GWHGAZTO037855
GWHGAZTO039484 GWHGAZTO056889 GWHGAZTO055878 GWHGAZTO034035 GWHGAZTO050900 GWHGAZTO044480 GWHGAZTO082742 GWHGAZTO004355 GWHGAZTO003288 GWHGAZTO086106 GWHGAZTO070409 GWHGAZTO044320 GWHGAZTO022464 GWHGAZTO049807 GWHGAZTO057273 GWHGAZTO068346 GWHGAZTO017328 GWHGAZTO044358 GWHGAZTO096130 GWHGAZTO078774 GWHGAZTO053427 GWHGAZTO035321 GWHGAZTO053177 GWHGAZTO089296 GWHGAZTO083390
GWHGAZTO036044 GWHGAZTO075612 GWHGAZTO013539 GWHGAZTO086058 GWHGAZTO012779 GWHGAZTO070616 GWHGAZTO044860 GWHGAZTO006827 GWHGAZTO014237 GWHGAZTO072365 GWHGAZTO025658 GWHGAZTO033964 GWHGAZTO082911 GWHGAZTO056603 GWHGAZTO054791 GWHGAZTO065434 GWHGAZTO007955 GWHGAZTO097415 GWHGAZTO009544 GWHGAZTO000281 GWHGAZTO059526 GWHGAZTO046185 GWHGAZTO035573 GWHGAZTO071621 GWHGAZTO029113
GWHGAZTO059153 GWHGAZTO081622 GWHGAZTO022138 GWHGAZTO021600 GWHGAZTO021068 GWHGAZTO058701 GWHGAZTO057307 GWHGAZTO074028 GWHGAZTO030772 GWHGAZTO046534 GWHGAZTO017169 GWHGAZTO059773 GWHGAZTO097545 GWHGAZTO095323 GWHGAZTO093887 GWHGAZTO007220 GWHGAZTO098007 GWHGAZTO063124 GWHGAZTO013818 GWHGAZTO054275 GWHGAZTO000708 GWHGAZTO034480 GWHGAZTO041181 GWHGAZTO001723 GWHGAZTO088504
GWHGAZTO061414 GWHGAZTO014153 GWHGAZTO052822 GWHGAZTO004527 GWHGAZTO076801 GWHGAZTO062835 GWHGAZTO051098 GWHGAZTO040304 GWHGAZTO080941 GWHGAZTO059771 GWHGAZTO030408 GWHGAZTO042073 GWHGAZTO077264 GWHGAZTO021501 GWHGAZTO010309 GWHGAZTO073364 GWHGAZTO031873 GWHGAZTO091830 GWHGAZTO092674 GWHGAZTO058785 GWHGAZTO089275 GWHGAZTO032303 GWHGAZTO015800 GWHGAZTO083938 GWHGAZTO084326
GWHGAZTO082598 GWHGAZTO041378 GWHGAZTO059625 GWHGAZTO015282 GWHGAZTO020406 GWHGAZTO009545 GWHGAZTO077765 GWHGAZTO013328 GWHGAZTO085942 GWHGAZTO099036 GWHGAZTO061833 GWHGAZTO022953 GWHGAZTO062838 GWHGAZTO004482 GWHGAZTO052615 GWHGAZTO040343 GWHGAZTO032225 GWHGAZTO029892 GWHGAZTO027535 GWHGAZTO009658 GWHGAZTO071393 GWHGAZTO046944 GWHGAZTO041912 GWHGAZTO026751 GWHGAZTO007673
GWHGAZTO069003 GWHGAZTO011046 GWHGAZTO072044 GWHGAZTO071313 GWHGAZTO074054 GWHGAZTO046172 GWHGAZTO055655 GWHGAZTO011118 GWHGAZTO047392 GWHGAZTO052850 GWHGAZTO061698 GWHGAZTO036858 GWHGAZTO074672 GWHGAZTO058657 GWHGAZTO090215 GWHGAZTO037116 GWHGAZTO050921 GWHGAZTO044332 GWHGAZTO015721 GWHGAZTO016771 GWHGAZTO099242 GWHGAZTO036871 GWHGAZTO095430 GWHGAZTO014391 GWHGAZTO059626
GWHGAZTO088754 GWHGAZTO065500 GWHGAZTO039470 GWHGAZTO098951 GWHGAZTO026649 GWHGAZTO089434 GWHGAZTO091834 GWHGAZTO039197 GWHGAZTO044701 GWHGAZTO013306 GWHGAZTO079223 GWHGAZTO045860 GWHGAZTO091342 GWHGAZTO044384 GWHGAZTO072700 GWHGAZTO055885 GWHGAZTO085612 GWHGAZTO047546 GWHGAZTO058722 GWHGAZTO065322 GWHGAZTO004661 GWHGAZTO016598 GWHGAZTO085977 GWHGAZTO084332 GWHGAZTO040303
GWHGAZTO029620 GWHGAZTO058500 GWHGAZTO037210 GWHGAZTO053776 GWHGAZTO071316 GWHGAZTO059539 GWHGAZTO000243 GWHGAZTO001836 GWHGAZTO094271 GWHGAZTO067192 GWHGAZTO021350 GWHGAZTO046523 GWHGAZTO016302 GWHGAZTO044704 GWHGAZTO063581 GWHGAZTO033323 GWHGAZTO041932 GWHGAZTO022846 GWHGAZTO090685 GWHGAZTO000821 GWHGAZTO009621 GWHGAZTO024175 GWHGAZTO091838 GWHGAZTO088143 GWHGAZTO071449
GWHGAZTO098820 GWHGAZTO000344 GWHGAZTO009664 GWHGAZTO021960 GWHGAZTO049874 GWHGAZTO097852 GWHGAZTO068693 GWHGAZTO067647 GWHGAZTO039965 GWHGAZTO095936 GWHGAZTO047535 GWHGAZTO068343 GWHGAZTO029106 GWHGAZTO086902 GWHGAZTO085764 GWHGAZTO010906 GWHGAZTO021893 GWHGAZTO029625 GWHGAZTO053010 GWHGAZTO022872 GWHGAZTO085762 GWHGAZTO010124 GWHGAZTO097108 GWHGAZTO098651 GWHGAZTO093078
GWHGAZTO038490 GWHGAZTO095161 GWHGAZTO089623 GWHGAZTO091832 GWHGAZTO028813 GWHGAZTO067354 GWHGAZTO051948 GWHGAZTO056886 GWHGAZTO051886 GWHGAZTO032532 GWHGAZTO081909 GWHGAZTO093373 GWHGAZTO020574 GWHGAZTO086328 GWHGAZTO006184 GWHGAZTO068510 GWHGAZTO076150 GWHGAZTO095341 GWHGAZTO040500 GWHGAZTO056702 GWHGAZTO093182 GWHGAZTO082986 GWHGAZTO052974 GWHGAZTO067820 GWHGAZTO048728
GWHGAZTO079301 GWHGAZTO045494 GWHGAZTO020004 GWHGAZTO002383 GWHGAZTO041024 GWHGAZTO052613 GWHGAZTO058634 GWHGAZTO027069 GWHGAZTO005684 GWHGAZTO039489 GWHGAZTO039297 GWHGAZTO063173 GWHGAZTO007496 GWHGAZTO016315 GWHGAZTO004361 GWHGAZTO077431 GWHGAZTO089612 GWHGAZTO023896 GWHGAZTO081237 GWHGAZTO077918 GWHGAZTO037263 GWHGAZTO019611 GWHGAZTO079644 GWHGAZTO019628 GWHGAZTO009536
GWHGAZTO076820 GWHGAZTO015894 GWHGAZTO024486 GWHGAZTO048058 GWHGAZTO057992 GWHGAZTO016587 GWHGAZTO066955 GWHGAZTO084369 GWHGAZTO031077 GWHGAZTO029526 GWHGAZTO004745 GWHGAZTO001294 GWHGAZTO088168 GWHGAZTO044478 GWHGAZTO030000 GWHGAZTO011464 GWHGAZTO016769 GWHGAZTO019962 GWHGAZTO041916 GWHGAZTO070929 GWHGAZTO007173 GWHGAZTO084432 GWHGAZTO031233 GWHGAZTO060995 GWHGAZTO013169

Identifier: 18.4
Parent bin: Protein modification
Child terms with annotated genes: Protein modification > phosphorylation > TKL protein kinase superfamily (1144); Protein modification > phosphorylation > protein kinase (CDC7) (2); Protein modification > phosphorylation > protein kinase (Haspin) (2); Protein modification > phosphorylation > bifunctional protein kinase and mRNA endoribonuclease (IRE) (1); Protein modification > phosphorylation > protein kinase (NAK) (9); Protein modification > phosphorylation > protein kinase (NEK) (13); Protein modification > phosphorylation > protein kinase (SCY1) (2); Protein modification > phosphorylation > protein kinase (TTK) (2); Protein modification > phosphorylation > protein kinase (ULK) (9); Protein modification > phosphorylation > protein kinase (VPS15) (2); Protein modification > phosphorylation > protein kinase (WEE) (2); Protein modification > phosphorylation > STE protein kinase superfamily (91); Protein modification > phosphorylation > protein kinase (TLK) (2); Protein modification > phosphorylation > atypical protein kinase (RIO) (4); Protein modification > phosphorylation > atypical protein kinase (ABC1) (31); Protein modification > phosphorylation > bifunctional cGMP-dependent protein kinase and phosphatase (PKG) (2); Protein modification > phosphorylation > protein tyrosine phosphatase (PTP) superfamily (15); Protein modification > phosphorylation > protein serine/threonine phosphatase superfamily (199); Protein modification > phosphorylation > protein aspartate phosphatase superfamily (41); Protein modification > phosphorylation > protein dual-specifity phosphatase families (12); Protein modification > phosphorylation > CMGC protein kinase superfamily (138); Protein modification > phosphorylation > CK protein kinase superfamily (31); Protein modification > phosphorylation > CAMK protein kinase superfamily (166); Protein modification > phosphorylation > AGC protein kinase superfamily (54); Protein modification > phosphorylation > protein kinase (Aurora) (4); Protein modification > phosphorylation > protein kinase (BUB) (2); Protein modification > phosphorylation > protein kinase (BUD32) (3)
